Activation of the TFAP2 (AP-2) family of transcription factors

Organism: Mus musculus
Source: Reactome R-MMU-8866907; GO: positive regulation of transcription by RNA polymerase II (GO:0045944)

Inferred computationally, by protein orthology, from the curated human pathway; names of forms and residue numbers follow that pathway's proteins.

Parent pathway: Transcriptional regulation by the AP-2 (TFAP2) family of transcription factors

PMID: 12586840, 11694877, 20525283, 16698963, 2010091, 10497269, 1998122, 11744733

Steps in order:

1. TFAP2C translocates to the nucleus
Equation: TFAP2C [cytosol] → TFAP2C [nucleoplasm]
Inhibited by: TFAP2C:WWOX [cytosol]
Where:
  TFAP2C:WWOX = complex of WWOX, TFAP2C
PMID: 15548692
Followed by: step 2

2. AP-2 (TFAP2) transcription factors form homo- and heterodimers
Equation: 2 TFAP2 → TFAP2 homo- and heterodimers
Takes place in: nucleoplasm
Where:
  TFAP2 = any of TFAP2A, TFAP2B, TFAP2C, TFAP2D, TFAP2E
  TFAP2 homo- and heterodimers = complex of 2 TFAP2
PMID: 2010091, 1998122
Followed by: step 4, step 3
Leads on, in another pathway, to: TFAP2C homodimer binds MYC and KDM5B (in TFAP2 (AP-2) family regulates transcription of cell cycle factors); KCTD1 binds TFAP2 homo- and heterodimers (in Negative regulation of activity of TFAP2 (AP-2) family transcription factors); NPM1 binds TFAP2A homodimer (in TFAP2A acts as a transcriptional repressor during retinoic acid induced cell differentiation); DEK binds TFAP2A homodimers (in Transcriptional regulation by the AP-2 (TFAP2) family of transcription factors); SUMOylation of TFAP2C with SUMO1 (in SUMOylation of transcription factors)

3. TFAP2 homo- and heterodimers bind CITED and EP300/CREBBP
Equation: TFAP2 homo- and heterodimers + CITED2,CITED4,(CITED1) + CREBBP + EP300(2-2414) → TFAP2 homo- and heterodimers:CITED2,CITED4,(CITED1):EP300:CREBBP
Takes place in: nucleoplasm
Where:
  CITED2,CITED4,(CITED1) = any of CITED2, CITED4, CITED1
  TFAP2 homo- and heterodimers:CITED2,CITED4,(CITED1):EP300:CREBBP = complex of TFAP2 homo- and heterodimers, CITED2,CITED4,(CITED1), CREBBP, EP300(2-2414)
PMID: 12586840, 11694877, 11744733

4. TFAP2B homodimer binds YEATS4
Equation: YEATS4 + TFAP2B homodimer → TFAP2B homodimer:YEATS4
Takes place in: nucleoplasm
Where:
  TFAP2B homodimer = complex of 2 TFAP2B
  TFAP2B homodimer:YEATS4 = complex of YEATS4, TFAP2B homodimer
PMID: 16698963

Genes (12): Cited1, Cited2, Cited4, Crebbp, Ep300, Tfap2a, Tfap2b, Tfap2c, Tfap2d, Tfap2e, Wwox, Yeats4